PEX11B: predicted functional interactions
Reactome functional interaction network. Organism: Homo sapiens.

PEX11B has a predicted functional interaction (classifier score) with FIS1 (0.89), HSPA1A (0.89), PEX11G (0.97).